One subsystem of EMBL GEMs Geobacter sulfurreducens PCA, a genome-scale metabolic model of Geobacter sulfurreducens PCA: 5 reactions and 9 genes.
The model file names no subsystems; reactions are grouped by the subsystem or pathway that their identifiers have in BiGG, VMH, KEGG or MetaCyc, so a group may be only a fragment of its pathway.

1. Alanine racemase, EC 5.1.1.1
   L-Alanine ⇌ D-Alanine  (cytosol)
   Genes: NP_951664.1

2. L-alanine transaminase, EC 2.6.1.2
   2-Oxoglutarate + L-Alanine ⇌ L-Glutamate + Pyruvate  (cytosol)
   Genes: NP_951080.1 or NP_954301.1

3. Aspartate transaminase, EC 2.6.1.1
   2-Oxoglutarate + L-Aspartate ⇌ L-Glutamate + Oxaloacetate  (cytosol)
   Genes: NP_951146.1 or NP_951179.1 or NP_952114.1 or NP_952295.1 or NP_954301.1

4. Asparagine synthase (glutamine-hydrolysing), EC 6.3.5.4
   L-Aspartate + ATP + L-Glutamine + H2O → AMP + L-Asparagine + L-Glutamate + H+ + Diphosphate  (cytosol)
   Genes: NP_953002.1

5. L-aspartase, EC 4.3.1.1
   L-Aspartate → Fumarate + Ammonium  (cytosol)
   Genes: NP_951538.1

Genes: NP_951664.1, NP_951080.1, NP_954301.1, NP_953002.1, NP_951538.1, NP_951146.1, NP_951179.1, NP_952114.1, NP_952295.1

Subsystem: Alanine and Aspartate Metabolism